MapMan bin: Protein homeostasis > ubiquitin-proteasome system > ubiquitin-fold protein conjugation > SUMO conjugation (sumoylation) > SUMO E3 ligase activities
Species: Anthoceros agrestis
Database: MapMan bin assignment (PLAZA 5.0)
Identifier: 19.2.2.2.4
Parent bin: Protein homeostasis > ubiquitin-proteasome system > ubiquitin-fold protein conjugation > SUMO conjugation (sumoylation)
Child terms with annotated genes: Protein homeostasis > ubiquitin-proteasome system > ubiquitin-fold protein conjugation > SUMO conjugation (sumoylation) > SUMO E3 ligase activities > E3 ligase (SIZ1) (1); Protein homeostasis > ubiquitin-proteasome system > ubiquitin-fold protein conjugation > SUMO conjugation (sumoylation) > SUMO E3 ligase activities > E3 ligase (HPY2/NSE2) (1)

Protein homeostasis > ubiquitin-proteasome system > ubiquitin-fold protein conjugation > SUMO conjugation (sumoylation) > SUMO E3 ligase activities > E3 ligase (SIZ1) (1):
- AagrBONN_evm.TU.Sc2ySwM_117.2142

Protein homeostasis > ubiquitin-proteasome system > ubiquitin-fold protein conjugation > SUMO conjugation (sumoylation) > SUMO E3 ligase activities > E3 ligase (HPY2/NSE2) (1):
AagrBONN_evm.TU.Sc2ySwM_228.4556
